Organism: Solanum tuberosum
Source: MapMan bin assignment (Mercator4 v7, UniTato)

Genes assigned to this bin (8):
PGSC0003DMG400037286, Soltu.DM.01G042830, Soltu.DM.05G025850, Soltu.DM.06G029700, Soltu.DM.10G011440, Soltu.DM.10G018880, Soltu.DM.11G006490, Soltu.DM.11G021850

MapMan bin: Photosynthesis > photophosphorylation > linear electron flow > ferredoxin electron carrier activities > ferredoxin electron transfer protein *(Fd1/2/3)
Identifier: 1.1.5.1.1
Parent bin: Photosynthesis > photophosphorylation > linear electron flow > ferredoxin electron carrier activities
